# Protein modification > phosphorylation > protein aspartate phosphatase superfamily > FCP phosphatase families > subcluster B phosphatase

Organism: Musa acuminata
Source: MapMan bin assignment (PLAZA 5.0)

Genes assigned to this bin (4):
Ma03_g32420, Ma04_g15000, Ma06_g01350, Ma08_g27760

Identifier: 18.4.26.1.1
Parent bin: Protein modification > phosphorylation > protein aspartate phosphatase superfamily > FCP phosphatase families
